# Cell wall organisation > cellulose > cellulose synthase complex (CSC) > microtubule-dependent CSC insertion > regulatory protein (CSI)

Organism: Cardamine hirsuta
Source: MapMan bin assignment (PLAZA 5.0)

Genes assigned to this bin (3):
- CARHR035810
- CARHR070980
- CARHR113260

Identifier: 21.1.1.4.2
Parent bin: Cell wall organisation > cellulose > cellulose synthase complex (CSC) > microtubule-dependent CSC insertion
